MapMan bin: Photosynthesis > photophosphorylation > cytochrome b6/f complex > assembly > CCS cytochrome f/c6 maturation system (system II) > assembly factor (Ccs1/CcsB)
Species: Punica granatum
Database: MapMan bin assignment (PLAZA 5.0)
Identifier: 1.1.2.9.2.2
Parent bin: Photosynthesis > photophosphorylation > cytochrome b6/f complex > assembly > CCS cytochrome f/c6 maturation system (system II)

Genes assigned to this bin (1):
- PGR042G3676
